# 25 > 4 > 2 > 2 > 2

Organism: Solanum tuberosum
Source: MapMan bin assignment (Mercator4 v7, UniTato)

Genes assigned to this bin (2):
- Soltu.DM.01G001440
- Soltu.DM.12G000080

Identifier: 25.4.2.2.2
Parent bin: 25 > 4 > 2 > 2
